# Cell wall organisation > cutin and suberin > biosynthesis regulation > transcription factor (SHN)

Organism: Petunia axillaris
Source: MapMan bin assignment (PLAZA 5.0)

Genes assigned to this bin (3):
- Peaxi162Scf00332g00746
- Peaxi162Scf01269g00017
- Peaxi162Scf00073g01424

Identifier: 21.9.3.1
Parent bin: Cell wall organisation > cutin and suberin > biosynthesis regulation
